AGORA2 Paeniclostridium sordellii R27882, a genome-scale metabolic model of Paeniclostridium sordellii R27882: subsystems with one or two reactions
Reactions are grouped by the subsystem they have in other AGORA2 strains.

- CoA + 3-Oxoadipyl-CoA -> Acetyl-CoA + Succinyl-CoA in the cytoplasm. 3-oxoadipyl-CoA thiolase (EC 2.3.1.174), no gene assigned.
Subsystem: Benzoate degradation

- 5-Carboxy-2-oxohept-3-enedioate + H+ -> 2-Hydroxyhepta-2-4-dienedioate + CO2 in the cytoplasm. 5 carboxy 2 oxohept 3 enedioate decarboxylation (EC 4.1.1.68), encoded by Paeniclostridium_sordellii_R27882__.RAST.CDS.1227.
- 2-Oxoglutarate + L-tyrosine <-> 3-(4-hydroxyphenyl)pyruvate + L-glutamate in the cytoplasm. Tyrosine Transaminase (EC 2.6.1.1, 2.6.1.5, 2.6.1.57, 2.6.1.9), encoded by Paeniclostridium_sordellii_R27882__.RAST.CDS.1836 or Paeniclostridium_sordellii_R27882__.RAST.CDS.2679 or Paeniclostridium_sordellii_R27882__.RAST.CDS.2771 or Paeniclostridium_sordellii_R27882__.RAST.CDS.1204 or Paeniclostridium_sordellii_R27882__.RAST.CDS.152 or Paeniclostridium_sordellii_R27882__.RAST.CDS.396 or Paeniclostridium_sordellii_R27882__.RAST.CDS.3403 or Paeniclostridium_sordellii_R27882__.RAST.CDS.2317 or Paeniclostridium_sordellii_R27882__.RAST.CDS.2499 or Paeniclostridium_sordellii_R27882__.RAST.CDS.2317.
Subsystem: Tyrosine metabolism

- 2 Acetyl-CoA <-> Acetoacetyl-CoA + CoA in the cytoplasm. Acetyl Coenzyme A C-Acetyltransferase (EC 2.3.1.9), no gene assigned.
- H2O + L-tryptophan -> Indole + Ammonium + Pyruvate in the cytoplasm. Tryptophanase (L-tryptophan) irreversible, encoded by Paeniclostridium_sordellii_R27882__.RAST.CDS.449.
Subsystem: Tryptophan metabolism

- acyl carrier protein + Acetyl-CoA <-> Acetyl-ACP + CoA in the cytoplasm. Acetyl Coenzyme A Acp Transacylase (EC 2.3.1.38), encoded by Paeniclostridium_sordellii_R27882__.RAST.CDS.2240 and Paeniclostridium_sordellii_R27882__.RAST.CDS.2245.
- acyl carrier protein + Malonyl-CoA <-> CoA + Malonyl-[acyl-carrier protein] in the cytoplasm. Malonyl Coenzyme A-Acp Transacylase (EC 2.3.1.85), encoded by Paeniclostridium_sordellii_R27882__.RAST.CDS.2242.
Subsystem: Fatty acid oxidation

- L-cysteinylglycine + H2O -> L-cysteine + Glycine in the cytoplasm. Alanyl Aminopeptidase (Cys-Gly) (EC 3.4.11.1, 3.4.11.2, 3.4.11.23, 3.4.13.-, 3.4.13.18), encoded by Paeniclostridium_sordellii_R27882__.RAST.CDS.41 or Paeniclostridium_sordellii_R27882__.RAST.CDS.919 or Paeniclostridium_sordellii_R27882__.RAST.CDS.2293 or Paeniclostridium_sordellii_R27882__.RAST.CDS.352 or Paeniclostridium_sordellii_R27882__.RAST.CDS.1864 or Paeniclostridium_sordellii_R27882__.RAST.CDS.3077 or Paeniclostridium_sordellii_R27882__.RAST.CDS.1623.
- L-cysteinylglycine + L-glutamate -> Reduced glutathione + H2O in the cytoplasm. Gamma-glutamyltransferase (EC 2.3.2.2), no gene assigned.
Subsystem: Glutathione metabolism

- 3 Oxidized ferredoxin + 3 H2O + Hydrogen sulfide <-> 3 Reduced ferredoxin + 2 H+ + Sulfite in the cytoplasm. Sulfite reductase (ferredoxin) (EC 1.8.7.1), encoded by Paeniclostridium_sordellii_R27882__.RAST.CDS.1948.
- H+ + NADPH + Oxidized thioredoxin <-> NADP+ + Reduced thioredoxin in the cytoplasm. Thioredoxin reductase (EC 1.8.1.9), encoded by Paeniclostridium_sordellii_R27882__.RAST.CDS.2345 or Paeniclostridium_sordellii_R27882__.RAST.CDS.2606 or Paeniclostridium_sordellii_R27882__.RAST.CDS.1147.
Subsystem: Sulfur metabolism

- dTTP + D-Glucose 1-phosphate + H+ -> dTDP-glucose(2-) + Diphosphate in the cytoplasm. Glucose-1-Phosphate Thymidylyltransferase (EC 2.7.7.24), encoded by Paeniclostridium_sordellii_R27882__.RAST.CDS.2378.
- dTDP-glucose(2-) -> dTDP-4-dehydro-6-deoxy-alpha-D-glucose(2-) + H2O in the cytoplasm. DTDPglucose 4, 6-Dehydratase (EC 4.2.1.46), encoded by Paeniclostridium_sordellii_R27882__.RAST.CDS.2380.
Subsystem: Nucleotide sugar metabolism

- L-Glutamyl-tRNA(Glu) + H+ + NADPH -> L-Glutamate 1-semialdehyde + NADP+ + tRNA (Glu) in the cytoplasm. glutamyl-tRNA reductase (EC 1.2.1.70), encoded by Paeniclostridium_sordellii_R27882__.RAST.CDS.1121.
- ATP + L-glutamate + tRNA (Glu) -> AMP + L-Glutamyl-tRNA(Glu) + Diphosphate in the cytoplasm. Glutamyl-tRNA synthetase (EC 6.1.1.17), encoded by Paeniclostridium_sordellii_R27882__.RAST.CDS.9.
Subsystem: tRNA Charging

- GTP + H2O -> 7,8-dihydroneopterin 3-triphosphate(4-) + Formate + H+ in the cytoplasm. GTP Cyclohydrolase I (EC 3.5.4.16), encoded by Paeniclostridium_sordellii_R27882__.RAST.CDS.996.
Subsystem: Tetrahydrobiopterin metabolism

- CO2 + H2O <-> H+ + Bicarbonate in the cytoplasm. Carboxylic Acid Dissociation (EC 4.2.1.1), encoded by Paeniclostridium_sordellii_R27882__.RAST.CDS.3193.
Subsystem: Miscellaneous

- 2-Methylnaphthalene + Fumarate -> Naphthyl-2-methyl-succinic acid in the cytoplasm. Spore photoproduct lyase (EC 4.1.99.-), encoded by Paeniclostridium_sordellii_R27882__.RAST.CDS.719.
Subsystem: Naphthalene degradation

- H+ + Oxaloacetate -> CO2 + Pyruvate in the cytoplasm. Oxaloacetate Decarboxylase (EC 1.1.1.38, 1.1.1.40, 4.1.1.-, 4.1.1.3), encoded by Paeniclostridium_sordellii_R27882__.RAST.CDS.2596 or Paeniclostridium_sordellii_R27882__.RAST.CDS.2599 or Paeniclostridium_sordellii_R27882__.RAST.CDS.951.
Subsystem: Unassigned

- H2O + Diphosphate -> H+ + 2 phosphate in the cytoplasm. Inorganic Diphosphatase (EC 3.6.1.1), encoded by Paeniclostridium_sordellii_R27882__.RAST.CDS.2973.
Subsystem: Oxidative phosphorylation

- ATP + Lipoate <-> lipoyl-AMP(1-) + Diphosphate in the cytoplasm. RE1944 (EC 2.3.1.65), encoded by Paeniclostridium_sordellii_R27882__.RAST.CDS.3103.
Subsystem: Lipoate metabolism

- Isochorismate -> Pyruvate + Salicylic acid, o-Hydroxybenzoic acid in the cytoplasm. Isochorismate pyruvate-lyase (salicylate-forming) (EC 4.1.99.-), encoded by Paeniclostridium_sordellii_R27882__.RAST.CDS.719.
Subsystem: Biosynthesis of siderophore group nonribosomal peptides

- ATP + H2O + Selenide -> AMP + phosphate + Selenophosphate in the cytoplasm. Selenophosphate Synthase (EC 2.7.9.3), encoded by Paeniclostridium_sordellii_R27882__.RAST.CDS.208.
Subsystem: Selenoamino acid metabolism

- 2 H+ + 2 superoxide -> Hydrogen peroxide + O2 in the cytoplasm. Superoxide Dismutase (EC 1.15.1.1), encoded by Paeniclostridium_sordellii_R27882__.RAST.CDS.2032 or Paeniclostridium_sordellii_R27882__.RAST.CDS.2000.
- Hydrogen peroxide + Reduced thioredoxin -> 2 H2O + Oxidized thioredoxin in the cytoplasm. hydrogen peroxide reductase (thioredoxin) (EC 1.11.1.7), encoded by Paeniclostridium_sordellii_R27882__.RAST.CDS.2605 or Paeniclostridium_sordellii_R27882__.RAST.CDS.2346 or Paeniclostridium_sordellii_R27882__.RAST.CDS.1148.
Subsystem: ROS detoxification

- dTDP-4-dehydro-6-deoxy-L-mannose(2-) + H+ + NADPH <-> dTDP-L-rhamnose + NADP+ in the cytoplasm. dTDP-4-dehydrorhamnose reductase, reversible (EC 1.1.1.133), encoded by Paeniclostridium_sordellii_R27882__.RAST.CDS.2377.
Subsystem: Lipopolysaccharide biosynthesis

- H2O + Peptide-L-methionine + Oxidized thioredoxin <-> Peptide-L-methionine (R)-S-oxide + Reduced thioredoxin in the cytoplasm. Peptide-methionine thioredoxin-disulfide S-oxidoreductase, encoded by Paeniclostridium_sordellii_R27882__.RAST.CDS.3185.
Subsystem: Others